A KEGG organism pathway
Organism: Roseovarius rhodophyticola (Prokaryotes > Bacteria > Alphaproteobacteria > Roseovarius)
Projected from a reference pathway through KEGG orthologs, so not all of it need apply to this organism.
Only part of this genome's gene assignments is listed here.

Genes:
  dnaK (RZS32_008085): molecular chaperone DnaK [K04043]
  groL (RZS32_004040): chaperonin GroEL [K04077; EC 5.6.1.7]
  groL (RZS32_013980): chaperonin GroEL [K04077; EC 5.6.1.7]
  groL (RZS32_017665): chaperonin GroEL [K04077; EC 5.6.1.7]

This pathway is Integrated stress response (ISR) signaling pathway - Roseovarius rhodophyticola.
KEGG pathway rrl04156
Class: Cellular Processes > Cell growth and death
